Organism: Triticum aestivum
Source: PlantRegMap (part 2 of 2)

Genes with the motif in their promoter, continued:
Traes_2AS_5CAF7A367, Traes_2AS_B1F888C12, Traes_2AL_EB5D11599, Traes_5BL_E931FC626, Traes_4BS_DD0DB7115, Traes_7DS_78A90F47B, Traes_3B_DC983057B, Traes_2BL_691925EC1, Traes_6BL_D56AC221F, Traes_6AS_8AE59E7D9, TRAES3BF007300030CFD_TG, Traes_1BS_A31C31E82, Traes_3DS_28F7D0878, Traes_1BL_763919FAC, Traes_5BL_A8701451D, Traes_5DL_9101D5AEC, Traes_7DS_43E46F49E, TRAES3BF114000070CFD_g, Traes_7DL_005A33744, Traes_5DL_E80D1CECC, Traes_7DS_CFC07E512, Traes_2BL_A4AE931B0, Traes_3B_D5FDB3EA4, Traes_6DL_C8292F26F, Traes_6AL_FF1EE8995,
Traes_6DS_8C1FC076E, Traes_2AS_88B18458D, Traes_7BL_6C3FB81BE, Traes_4BL_D9B657630, Traes_4BS_787A31F78, Traes_1DS_3C8E0F31A, Traes_6DL_8D3AF7514, EPlTAEG00000004624, Traes_1BL_553D7A793, EPlTAEG00000000720, EPlTAEG00000010018, Traes_5BL_B8C0165D2, Traes_7AS_6CEB1378A, Traes_4AL_B68B1EDE7, Traes_5BS_8563BAF4B, Traes_7DS_B27C142A3, Traes_4BS_41CE5FA93, Traes_2DL_68050749F, Traes_4AL_3B111269B, TRAES3BF103500010CFD_g, Traes_6AL_5D58F2C08, Traes_7BS_477B4C6F2, Traes_4AL_E0BD822D2, Traes_2DL_09546CF83, Traes_3DL_0ABDDC961,
Traes_6AL_DDF740B0F, Traes_2DS_5C2277DB0, Traes_6DL_B345D3963, Traes_3AL_B794B0488, Traes_7AS_A7D0D3255, Traes_4DL_ED5D1D412, TRAES3BF024300150CFD_g, TRAES3BF048700070CFD_g, Traes_7AS_0A42894AE, Traes_1BL_E9106179C, Traes_2DS_F6D6A3F7A, Traes_5BL_8604C9510, TRAES3BF047500090CFD_g, Traes_2DS_D8F8C47E8, EPlTAEG00000004511, Traes_2DL_F4A8BA527, Traes_6DS_AFF0E5FF2, Traes_6AL_D0795243E, Traes_7BL_3FA34EEFD, Traes_3DL_8BCDFA100, Traes_7AL_C727B92D1, TRAES3BF074400050CFD_g, EPlTAEG00000007419, Traes_6DL_F24F744C4, TRAES3BF036800180CFD_g,
Traes_5BS_3AD3F0CAE, TRAES3BF104900040CFD_g, Traes_1BS_8041BBC23, Traes_6DS_8BA7E1972, Traes_7DS_A033FA00E, TRAES3BF046300210CFD_g, Traes_2AS_AB8F65F31, Traes_2DL_798199645, Traes_1BL_34B88BA0F, Traes_4AL_760AA1408, Traes_2BS_F71538C9E, Traes_5DL_9514E8BB7, Traes_7DL_CB51E7B33, Traes_5DL_5DDB200C5, Traes_2BL_A9A1BB192, Traes_1DL_4A9307E37, Traes_6DL_84E14AD8D, EPlTAEG00000003421, Traes_6AS_756ECCA71, Traes_6BL_DA1CD4BB1, Traes_7BS_F3CD8F211, Traes_2AS_F129F751C, Traes_6AS_694FCB021, EPlTAEG00000004971, Traes_5DS_6B0914F18,
Traes_2AL_9A4F0BDA1, Traes_7AS_FB4C9848D, Traes_1AL_77BAF092B, Traes_2DS_EA5D3BCE4, Traes_7AL_DB43A0ABE, Traes_7AL_B1E569AA8, Traes_2BL_B397F2CE3, Traes_6DL_D4226802E, Traes_4BS_3DA553B97, EPlTAEG00000008937, Traes_3DL_113007A90, EPlTAEG00000002707, Traes_7AL_153E1A74A, Traes_4BS_49F12ED80, Traes_1AS_8A319EC97, TRAES3BF028500030CFD_g, EPlTAEG00000004363, Traes_6DL_336483178, Traes_7DL_9D42A911E, Traes_2BL_855183DA1, Traes_5DS_5BB2751BD, Traes_2DS_4D186BBBF, Traes_3AS_CAA7B7A04, Traes_4BL_85FA0FC2C, Traes_2BL_949529106,
EPlTAEG00000009085, Traes_5BL_18A9BA437, Traes_2AL_6F3A92BF2, Traes_5DS_2D7CED3191, Traes_2AS_AD017927E, Traes_7BL_939037C8B, Traes_4AL_92A7B1118, Traes_6AS_97E9D4609, Traes_4AL_F445168BE, Traes_5DL_E64333D9C, Traes_5BL_95AD5074C, Traes_2AL_48ECB9482, Traes_4BL_FBEB828CD, Traes_5DL_C7F1BB6A0, Traes_6DL_A07B1D02E, Traes_2BL_3326DA0601, EPlTAEG00000004520, Traes_4AL_EC565F87F, Traes_7DS_8756302A8, Traes_7AS_90DB14B70, TRAES3BF046100050CFD_g, Traes_6DS_66382DCB4, Traes_1AL_3522B10C8, Traes_7BS_9E56108ED1, Traes_4AS_5828A4E4D,
Traes_2DL_5F005D37C, TRAES3BF273400010CFD_g, TRAES3BF007300040CFD_g, Traes_5DL_9013E91B0, Traes_6AL_1982F6078, Traes_2BL_DA060E328, Traes_7BS_E8B75E25B, Traes_4DS_F6E96CBC6, Traes_5AL_373E730BB, Traes_6AL_BF030A6D3, TRAES3BF111600130CFD_g, Traes_6BL_8BC02D0EC, Traes_1BL_28216FBDC, Traes_5AL_B53E349D6, Traes_7DL_57C0CF378, EPlTAEG00000008607, Traes_1DL_6ABB14DBB, Traes_4BL_545A5716E, Traes_2BS_7D1F06A4E, EPlTAEG00000002445, EPlTAEG00000002242, Traes_6BL_48BD962F6, Traes_3AS_102EBF3DD, Traes_3AS_5C413AE65, EPlTAEG00000000985,
EPlTAEG00000002793, Traes_4AS_CE4C51168, Traes_2BS_FAFC8B1D4, Traes_7BL_E6093A14D, Traes_2DL_C4C47B5B8, Traes_2BS_8765E8857, Traes_2BL_D49586D57, Traes_6AS_9BA8C3E7F, Traes_6DS_3F20879F8, TRAES3BF111600270CFD_g, Traes_6DL_E4826359D, Traes_4AL_290E7D446, Traes_6AS_43F3F87D3, Traes_3DS_05603EC96, Traes_1AS_BC9714E23, Traes_5DL_23DC02B35, Traes_2DS_6CF43635A, EPlTAEG00000007105, Traes_1AL_5A928082D, Traes_2DS_CC0A98FBC, Traes_3AL_E744869F7, Traes_7AS_04C2A1B57, Traes_3AL_F7D4CB2D6, EPlTAEG00000003951, Traes_1AL_4BC6A0BE9,
Traes_7DS_91F93332D, Traes_7BS_7002D209B, Traes_4DL_CE5AAA3C0, Traes_3B_8BE7F9D0C, Traes_1DL_38884C421, TRAES3BF068900030CFD_g, EPlTAEG00000002338, Traes_4BS_5FDAAAB0C, Traes_5BL_BD3EBE983, Traes_1AL_3C796C3D3, EPlTAEG00000004940, Traes_1AL_0C4569D17, Traes_5AL_27CC31758, Traes_3DS_62A47C134, Traes_4BS_2480B36641, TRAES3BF093800020CFD_g, Traes_7DS_7460293E6, Traes_6BL_C762FF054, Traes_1BS_5E15FE346, Traes_5BS_1982F6078, EPlTAEG00000004136, Traes_5BS_D1BA3D7D3, Traes_2BL_B5EB7BF2A, Traes_5BL_0ED13E409, Traes_7BL_73A039E13,
Traes_5DS_4EF52E6D5, Traes_7DL_1982F6078, Traes_5BL_A9D6A8D39, Traes_3DL_62979AA6E, Traes_5BL_424F1AEF1, Traes_3AS_C6E4D7D1B, Traes_7DL_EEF210AD7, Traes_6AL_7F48E26F0, Traes_5BL_034308EEC, Traes_6AS_DC383B6E1, Traes_2BS_BEC566006, Traes_1BL_1982F6078, TRAES3BF075800050CFD_g, Traes_4AL_3E480794D, Traes_3DS_B1B60B81C, EPlTAEG00000006150, Traes_7BS_EC55BFF7F, Traes_2AL_85270A404, EPlTAEG00000009358, Traes_5AS_59959F60C, Traes_3DL_6BFD1C3F0, Traes_5DL_9935B1BF4, Traes_6AS_157068AD9, Traes_5AL_70BCDA9A8, Traes_7BL_B89F060AB,
Traes_5DL_26351A867, Traes_6DL_B25D01F8D, Traes_2BS_2BADB9AFD, Traes_2BS_64F2A8C5B, Traes_1BS_E72B7E4BF, Traes_5AL_31B0A489E, Traes_3AS_49AE2778F, Traes_3AL_BD4794BFF, Traes_7AL_0034EF1C2, Traes_2BS_7AA0CDF52, Traes_1AS_53CDC5AC0, EPlTAEG00000001386, Traes_6AL_C7D2C37F4, Traes_6DS_EDAFC791D1, Traes_3DL_958D1FEB8, Traes_6BS_F8176B2AA, Traes_5BL_566F8DB161, Traes_7DL_4717B8071, Traes_6AS_6FA5B0DA3, Traes_2DS_F37207649, Traes_5BS_83CDABBCF, Traes_7BL_40F9CDDDB, Traes_2BL_B041D90BB, Traes_5BL_B795CE108, TRAES3BF092700070CFD_g,
Traes_7AL_3C64D2D5B, Traes_6AS_E114D6D5B, Traes_1AL_13DBBA098, Traes_7DL_0FD6D8ED61, TRAES3BF058900100CFD_g, Traes_4DS_7FBE63F58, TRAES3BF089000090CFD_g, TRAES3BF108200030CFD_g, Traes_6BL_3C04C3D2F, Traes_1AS_B0F830D9B, Traes_7BL_602DD3682, Traes_1AL_47374035F, Traes_2BS_1982F6078, Traes_4BL_D21AD2E4B, Traes_5DL_E4874FCBE, Traes_2AS_C411984C9, Traes_2AL_542D9CCE4, Traes_4BL_6D714F995, Traes_7AS_D4B4D8D6C, EPlTAEG00000009729, TRAES3BF266400010CFD_TG, Traes_1AS_07FD1E432, Traes_4DL_2240C8474, EPlTAEG00000000177, TRAES3BF087600010CFD_g,
Traes_2AS_1AB8E365C, Traes_5BL_DC434C7E3, Traes_5DL_326073B5C, Traes_7DL_52E8B36BB, Traes_2DS_A3334906D, Traes_1AS_8E2EF2986, TRAES3BF048700050CFD_g, EPlTAEG00000000683, Traes_7AS_C6AF484B4, TRAES3BF042100040CFD_g, Traes_1BL_147FADB3E1, Traes_5BL_81FD6E89B, Traes_4BS_76C23FE5A, Traes_4BL_06805E63B, Traes_1AL_0E5202FA0, Traes_7AL_1A15283C9, Traes_2AS_3A14BBA07, Traes_2DL_F812A9554, Traes_1AS_1B59B007F, Traes_2DL_5BAEF2531, Traes_7DL_7F2F3A0D5, Traes_1BL_F8BB21BC2, Traes_6BL_BC4BEE406, Traes_1DL_6037FF246, Traes_6DL_244C908B5,
Traes_7DS_A1850C730, Traes_1BL_E49EE20D7, Traes_6AS_4B4B67337, Traes_5DS_9AC3019A3, Traes_1AS_8E56A6581, Traes_3DS_00A49D2B7, Traes_7BL_128D5054D, Traes_6DL_E007EBF3A, Traes_2AL_E6C281385, EPlTAEG00000006024, Traes_5DS_76C825F2B, Traes_4DL_18299B09A, TRAES3BF032000140CFD_g, TRAES3BF058100060CFD_g, Traes_6BS_01EA6B5C2, Traes_5AL_3F1919AAD, Traes_5BL_BB99746DD, Traes_6DL_A9DD8EEDB, Traes_5AL_531B6F9E4, Traes_2AL_7E647D11D, Traes_1BS_3E425BF7A1, Traes_5DS_9C45AD986, Traes_3DS_0255194E2, Traes_6DL_75397532D, Traes_5BL_ED7A90D27,
Traes_2DS_49766D3F1, Traes_5BS_E5FAD58A8, Traes_7AL_21A57AB64, Traes_1AS_7ECCAABCD, Traes_4BS_CB66F58BB, Traes_2BL_35C587D07, Traes_5DL_45E19A0C4, EPlTAEG00000001198, EPlTAEG00000007242, Traes_1BL_DC1C5BFD0, EPlTAEG00000001925, Traes_6DS_573CAD5E0, TRAES3BF040900010CFD_g, Traes_2AL_08822A7AE, Traes_5BL_229342199, Traes_1DS_C1D7139D7, Traes_6DL_D2A372453, EPlTAEG00000005886, Traes_4DL_6BD6BE9F0, Traes_4BL_F7A02A7FD, Traes_6DL_F2F1B1D64, TRAES3BF110000040CFD_g, Traes_5BL_DB5410008, Traes_7DL_D8AB01AC5, Traes_2BL_5534E63AB,
Traes_4DL_7894729FE1, Traes_5DL_1F654EA61, Traes_7BS_D91D1E29A, Traes_4BS_0176AAC0C, Traes_3DL_C13508A45, Traes_1DL_C629C26AF, Traes_6AL_7E70268F1, Traes_6DL_73C84031F, Traes_4DL_6C5FE2FC7, Traes_4AS_93108583B, Traes_3DS_FC42D772D, Traes_2BL_9DBC04D47, TRAES3BF222400010CFD_g, Traes_5BL_4DE91A2BF, Traes_1AL_BB1D47245, Traes_4BS_84D2165BB, Traes_5BS_C99F88651, EPlTAEG00000003939, Traes_2DS_A28343728, EPlTAEG00000001285, Traes_5BL_54B0E7503, Traes_3DL_216C61150, Traes_3DS_DCAECA274, Traes_1DS_C76164214, Traes_6AL_5219FE373,
Traes_5AL_AB65B1EDE, Traes_1AL_1507BDAA3, Traes_4DL_E94B5B339, EPlTAEG00000004078, EPlTAEG00000001735, Traes_4BS_44732F50F, Traes_5AS_1E23B26BC, Traes_6DL_2D8B5D1AE, Traes_7AS_85530B25D, Traes_4BS_8A5DAED26, EPlTAEG00000008611, Traes_4DL_A770E4948, Traes_2BL_4BB3566AF, Traes_2DL_229DAC298, Traes_7BS_A9A674240, Traes_1BL_8FDA952D5, Traes_1BL_547EC08D2, EPlTAEG00000005750, Traes_2BS_D27B910FD, Traes_4AS_1798FE6D6, Traes_1DS_C88BEAC32, Traes_6BL_DA99BEC04, EPlTAEG00000008794, Traes_1BS_D4D827B51, Traes_4DS_1982F6078,
Traes_2DL_6196F8454, Traes_5DL_C7E27D4F6, Traes_1DS_5373F0292, Traes_7BL_B85666E9D, Traes_7DL_79E128495, Traes_5DL_00C3DCD19, Traes_7BS_1A201ADBC, TRAES3BF020100150CFD_g, Traes_3DL_6C3B44E32, Traes_6BS_7487A4797, Traes_2BL_422A30419, TRAES3BF008800080CFD_g, Traes_4AL_BDFA97C42, Traes_4DS_050789E2A, Traes_7DL_BF0FB78FF, TRAES3BF016700040CFD_g, Traes_1BS_A8A30DD81, Traes_4DL_562002F72, Traes_5DL_7CC241DA0, Traes_5AL_43858CA81, Traes_4AS_4EFBA88E4, TRAES3BF070900120CFD_g, Traes_4DS_03BBD33EB, EPlTAEG00000007530, EPlTAEG00000005616,
Traes_5BL_2B62E8D38, TRAES3BF080400010CFD_g, Traes_7DS_9A08BDCDB, EPlTAEG00000000434, Traes_5DS_92D1C2C12, Traes_4BS_205F9BB3A, Traes_5BL_4C196783D, Traes_7DS_E8E28B55A, Traes_5BL_BB28CACE8, EPlTAEG00000008697, Traes_6AL_9E02255CC, Traes_1BL_D633DA4E8, Traes_2AL_83158430E, Traes_4BL_0F53DC38A, Traes_5DL_A9AB0F37D, Traes_1DS_942B31C32, Traes_4DS_252B8880E, Traes_6BS_B3BEB9210, Traes_1AS_B17B79599, Traes_6DS_086930130, Traes_4AL_199EE1839, Traes_4BS_4BC02509F, Traes_1DS_F3267AE6C, Traes_3AS_08BA76752, Traes_6AL_7B0512B64,
Traes_2BL_C467B516F, EPlTAEG00000006303, Traes_2DL_9755E1D02, Traes_3DS_323703C0F, Traes_1AL_36750809D, Traes_1DL_27ED0AD1A, Traes_2BL_4EA417A3A, Traes_6DS_DBAD2D828, Traes_5BL_C3F7AE6C8, TRAES3BF094200060CFD_g, Traes_6DL_2DA31AFFC, Traes_2BS_D7953E994, EPlTAEG00000003635, Traes_5DL_2DCF22B3F, Traes_2BL_71FE824E0, TRAES3BF025200050CFD_g, Traes_1AL_18B62F02A, Traes_7BS_15D2F5C25, Traes_2BS_860C0BE40, TRAES3BF035100010CFD_g, TRAES3BF108600050CFD_g, Traes_6BS_43B59D772, Traes_2AS_26774127B, Traes_4AS_C710FA713, Traes_2BS_5A01F0B2E,
Traes_7BS_D4760ADA0, Traes_1BL_37FA9C770, Traes_1DS_7D70B582E, EPlTAEG00000008274, TRAES3BF028500050CFD_g, Traes_2AS_35F27A9E7, Traes_6AL_B8489B461, Traes_3DL_4B684565D, Traes_1AS_49B9E658F, Traes_5BS_C7DE4C1AC, Traes_6BS_349532C1A, Traes_5BL_1B7789774, Traes_7BS_EFAFC07BD, Traes_7DL_2012CA3ED, Traes_6AS_EA503E59F, Traes_2AL_EFCEB5BEA, Traes_7AS_F35471900, Traes_5BL_034CDA80D, Traes_3AL_81D411955, Traes_1BL_587D15E0E, Traes_6DS_1C92A445F, EPlTAEG00000007876, TRAES3BF044400090CFD_g, Traes_7BS_46E1123CE, TRAES3BF016700090CFD_g,
Traes_1BL_CA121EB7F, Traes_7AS_A47100451, Traes_2DL_FA180361F, EPlTAEG00000007594, Traes_2DL_1CF6D0B32, EPlTAEG00000007025, Traes_7BS_33551B7D8, Traes_5AL_1F730D0C4, Traes_3DL_533592F08, Traes_2AL_6C601B42B, Traes_6BS_124AE243B, Traes_7BL_1967826F1, Traes_4AL_EE6875040, Traes_4DS_1A116677F, TRAES3BF003200070CFD_g, EPlTAEG00000000747, Traes_3AL_06922E224, Traes_7DS_9440E5DFC, TRAES3BF083500010CFD_g, Traes_2AS_EB431B6B5, Traes_3B_3C28DF3CE, Traes_5AL_C7EAE22CC, Traes_5AS_2F996234C, Traes_4DS_E92B3E802, Traes_5AL_C6539F937,
Traes_6BL_BDC051435, Traes_4DS_9B2B7A2AD, Traes_6DL_EE7033679, Traes_2AS_537A8D6B5, Traes_1DL_BF7A5FC7F, TRAES3BF053100410CFD_g, Traes_7BL_8C676FB75, Traes_3DL_62FAD8B18, Traes_2BL_AAAF038F3, Traes_1DL_82A5B3AB4, TRAES3BF021800200CFD_g, Traes_6AS_25D5CCDF7, Traes_4AL_2E0684C7A, TRAES3BF030900020CFD_g, Traes_7AL_28B931610, Traes_7BL_9FBE5B5EB, Traes_4BL_AFC2989DB, Traes_2DS_1982F6078, Traes_6BS_6473CFA6C, Traes_1AS_DCABDBF92, Traes_4BS_35F8C45F6, Traes_7BL_50143FC15, Traes_2BL_C313CAB22, EPlTAEG00000006397, Traes_2AS_19F2224A7,
Traes_5BL_DC185AE13, Traes_5BL_C152AE1EA, Traes_1DL_7A03EA9D0, Traes_2DS_F947457A4, Traes_5BL_69D450D3A, Traes_2BL_59DCF6B4B, Traes_2DS_867D0797A, Traes_5AL_72F03514C, Traes_7AL_BF051B001, Traes_4DS_689A29856, Traes_4AL_05C856ADD, EPlTAEG00000003396, EPlTAEG00000008626, Traes_4DL_1982F6078, Traes_3AL_4039AA1FF, Traes_7BL_923535853, Traes_3AS_6948DD852, Traes_1DL_08ECA7871, Traes_4AS_386DFAD46, TRAES3BF060600010CFD_g, Traes_5DL_B50ED8913, Traes_4BS_26E36A86A, EPlTAEG00000006212, Traes_5BL_38DB82ACF, Traes_4AS_85F95BF68,
Traes_3AS_C6E7E02DB, Traes_1DL_1C1E1EFC9, Traes_5AL_519AAF666, Traes_2BL_5BBCBA531, Traes_5BL_350ED628E, TRAES3BF110100120CFD_g, Traes_5DL_2ECC95D78, Traes_6DL_BC3D89A7A, Traes_1BS_29A112F70, Traes_2AS_1982F6078, Traes_7DL_25D15E233, Traes_1DL_BBBA98D48, Traes_1DL_9B0453A0B, Traes_2AS_99701FED8, Traes_7AS_86D51F7CC, Traes_2BL_63F3C5B27, TRAES3BF127900050CFD_g, Traes_7AS_17039715B, Traes_3AL_B28C18688, TRAES3BF081300100CFD_g, Traes_7AS_A9A1603A3, Traes_6DL_47080B1C02, Traes_2BS_3362CD5F6, Traes_6AS_37E167F1A, Traes_4AL_617175E26,
Traes_2DL_A0EE20397, Traes_1AL_8877426FB, Traes_2BS_821F5F141, Traes_5AS_5D1895E69, Traes_6DS_F3077393C, Traes_2AL_8A5AB0B4E, Traes_2AS_BD2A53CC41, Traes_1AL_A01FE66D3, Traes_6DS_AC8D0D5AA, Traes_4DL_D51B20D29, Traes_2AL_6BE25C083, Traes_1AL_5A5401082, Traes_2BL_39CC15A11, Traes_1DS_EB3B57A30, Traes_5BL_9EE20F0BB1, Traes_4BL_0C7FECAE9, TRAES3BF023500050CFD_g, Traes_7AL_669D4AE47, Traes_4BL_727DD93ED, Traes_1BS_7E67C6CD9, Traes_1BL_AB69696C8, Traes_3DL_7D1975EB0, Traes_7AS_BE316B9A2, Traes_5DL_09EEB473D, TRAES3BF143500010CFD_g,
Traes_6AL_4001DE076, Traes_5AL_C2CD10270, Traes_7AL_8A07184BC, EPlTAEG00000003723, Traes_3AL_DCFA76D6D, Traes_3DS_4933D36D2, Traes_5BL_FF768E8AD, EPlTAEG00000002017, Traes_2DL_DA577AF57, TRAES3BF077700010CFD_RG, Traes_1BS_E1EADB03B, Traes_6BS_7D98E1A6D, Traes_5DL_B6AA2E24E, Traes_4AL_A1480F9DF, Traes_5BL_6208D61AA, Traes_4DL_35E0E4D90, Traes_3DL_4AAE3E8A9, Traes_2AL_0B700BD0B, Traes_1AL_C5BD8F1A4, Traes_6AL_AD5AF3E46, Traes_7BS_6C69CEF77, Traes_6BL_6146D17FD, Traes_3AS_96A8C01A5, Traes_5DS_81FE061891, Traes_2AL_1C8452B38,
Traes_2DS_028A5DF77, Traes_4BL_EE5A99258, Traes_5DL_7DF977EF2, Traes_6DS_C2A3E8C51, Traes_5BL_3C4FA0AE5, Traes_5AS_9236CB587, Traes_4DS_AFC1FE8ED, Traes_5BL_7D25D704A, Traes_2DL_6F7BCBB021, Traes_6AL_F856D4C7A, Traes_7DS_F7E43910B, Traes_5AL_BDCC0F8C6, Traes_5DS_1BC343313, Traes_7AL_DAFE84FC0, Traes_2DL_016D4DC27, Traes_4BL_CCC4CCE10, Traes_7BL_BC649ABAE, Traes_3AL_40D380042, TRAES3BF053100350CFD_g, Traes_6BL_80A83E600, Traes_5BL_7F0D3CF82, Traes_2BS_886917488, Traes_6DL_E14EF5011, TRAES3BF092500050CFD_g, TRAES3BF072500070CFD_g,
EPlTAEG00000005653, Traes_7BL_7199520DE, Traes_6AS_3D49BFEF2, Traes_4BS_7149951A0, Traes_5AL_118352014, Traes_7AS_502F489FC, Traes_4AL_E1F21DDA3, Traes_3AL_B4CA7789D, Traes_4DS_B22F6AB77, Traes_5DL_134F29727, Traes_2AS_2E3361D55, Traes_2DL_DDBAC1FE8, Traes_4DL_0D686202A, Traes_2BL_3326DA060, Traes_6BS_9D7401929, Traes_1DS_693F9D22D, Traes_2DL_D9646C544, Traes_4BS_C0973D1DA, Traes_2AL_79026224C, Traes_3AS_1497FD9DF, Traes_2AL_3FE5DF00C, Traes_1BL_0EABC6DF5, Traes_5DS_2D7CED319, EPlTAEG00000008006, Traes_6DL_F2299F127,
EPlTAEG00000004847, Traes_3DL_7A05DE1E1, Traes_5BL_D900FB2021, Traes_7AL_5AD772D91, EPlTAEG00000006613, TRAES3BF091500070CFD_g, Traes_5BL_9EB8DE389, TRAES3BF045500310CFD_g, Traes_2AS_51F993EB3, Traes_4BL_D2BEA94FF, Traes_1DL_A77D41F00, Traes_1BL_3C2091077, Traes_2BL_F622AFD5A1, Traes_7AL_5D21C6368, Traes_5AL_D5799A17A, Traes_2AS_C9411B98C, Traes_5AS_5141C1A13, Traes_6DL_1982F6078, Traes_7DL_5AFCF968A, TRAES3BF091300040CFD_g, Traes_5DL_D6C9FBA54, Traes_2BL_C651F0436, Traes_7DS_9DC25AF07, Traes_6BL_CBD1436C1, Traes_1BS_3CCED7301,
Traes_5AL_8990624B8, Traes_2BL_59745D5FF, Traes_6DS_55643F0F6, Traes_4AS_23A883CB4, Traes_4BS_56EF3CDBD, Traes_7BS_61E48F8D0, Traes_3AL_B3B28AC13, Traes_1BS_D11AB25D6, Traes_7BS_A7BFD0993, Traes_1DL_0432EA671, Traes_2DS_47717E715, Traes_4BL_304CCB4CB, TRAES3BF023000050CFD_g, Traes_1DL_B0C8FC11D1, Traes_7DS_84B8DB2CF, Traes_4AS_12D136E9D, Traes_3DL_BB98B648F, Traes_3DS_D9800D82F, EPlTAEG00000002399, Traes_1DS_FD3F65B05, Traes_2BS_86068AD20, Traes_6AS_4A7414EA9, Traes_4AL_1AA41ED33, Traes_4DS_3024ACD66, Traes_5BS_160C44A80,
TRAES3BF117100060CFD_g, Traes_1AL_9873095B9, Traes_6AS_2941E06A0, Traes_3AS_FA41BFF10, Traes_5BL_0AD832CC2, Traes_6DL_96579F665, TRAES3BF087800050CFD_g, Traes_2AS_907F630DB, Traes_2DS_5E922783C, EPlTAEG00000006313, Traes_4BS_ACC9B8927, TRAES3BF116200440CFD_g, Traes_5BL_1C36F86791, Traes_4DS_21FFF1A18, Traes_5DL_EE3D3BC41, Traes_4AL_C467B516F1, Traes_1BS_DFFD29183, Traes_7AS_3C863B236, TRAES3BF063000020CFD_RG, Traes_3DS_51D5FA82B, Traes_6DL_C215BACFD, Traes_3AL_C9E8581FC, EPlTAEG00000006321, Traes_6AL_9181632DA1, Traes_5DL_45B56AC1F,
Traes_4DL_E496F12BB, TRAES3BF031200080CFD_g, Traes_1BL_2A4B7DC93, Traes_2DL_4ADA8D564, Traes_2DS_C34463C4E, Traes_2AL_4B50F426C, Traes_1BL_372FDF775, Traes_1BL_9DE9A298E, Traes_1AL_03D760545, Traes_3AS_E65A0B0EF, Traes_1DL_D77C91AE8, Traes_3AS_911E75040, Traes_2DL_E2E912AFF, EPlTAEG00000005988, Traes_2BL_4704A50AE, EPlTAEG00000005581, Traes_2AS_A75437870, Traes_1BS_8D082EFCB, Traes_3DS_8B5475ACE, TRAES3BF071300080CFD_g, Traes_4AS_074CFEB54, Traes_2BL_E850CB451, EPlTAEG00000005206, Traes_2BL_33E5CFD18, Traes_2AL_E1F6F55B3,
Traes_2BS_C694B868F, Traes_6DS_4B6FA4C1D, Traes_6BS_6DE61340D1, Traes_2BS_C94BD2E9F, EPlTAEG00000009335, Traes_1BS_9DAEBD030, Traes_5DL_9D414CDED, Traes_7DL_F9C6F0137, EPlTAEG00000003799, Traes_1DL_2FFAC24CE, Traes_6DL_6C5247517, Traes_4AS_E2173AB1D

Regulon: Traes_1BL_8925B27BC targets
